Organism: Rattus norvegicus (translated from human by orthology)
Evidence: text mining, prediction, high-throughput screens or automatic expansion of pathway diagrams; not curated as such by hand

Text-mined or predicted regulation:
Transcription factors without a cited paper, each regulates transcription of [this gene product]: A0A0G2K331, A6HJ62, A6KCI3, Arid3a, Atf3, Atf7, E2f5, F7EYG9, Foxk2, Gata1, Hinfp, Hmbox1, Ikzf1, Irf1, Irf2, Irf9, Mafg, Meis2, Pknox1, Prdm1, Q6MG87, Terf2, Zfp318, Zfp644, Znf24 [ReMap, DoRothEA confidence D]; A0A8I5ZMQ8, A6IHU9, Fos, Gata2, Gata3 [PAZAR, DoRothEA confidence D]; A6IXY6, A6K7B1, Cebpb, Ep300, Hnf4a, Hnf4g, Jund, Sp1 [ENCODE-distal]; Foxa1 [ENCODE-distal, PAZAR, DoRothEA confidence D]; Jun [ENCODE-distal, ENCODE-proximal, ReMap, DoRothEA confidence D]; Nr2f2, Zeb2 [ARACNe-GTEx, ReMap, DoRothEA confidence C]; Onecut1 [HOCOMOCO, ReMap, DoRothEA confidence C]; Rad21, Sirt6 [ENCODE-proximal]; Sox6 [ARACNe-GTEx, JASPAR, ReMap, DoRothEA confidence B]; Spi1 [ENCODE-proximal, PAZAR, DoRothEA confidence D]

Target: Cped1
Identifier: A0A8I6AHU9